# Terpenoid backbone biosynthesis - Bradyrhizobium arachidis
KEGG pathway barh00900
Organism: Bradyrhizobium arachidis (Prokaryotes > Bacteria > Alphaproteobacteria > Bradyrhizobium)
The steps and any description are KEGG's general ones. This genome's genes are matched to them by orthology.
Class: Metabolism > Metabolism of terpenoids and polyketides

Terpenoids, also known as isoprenoids, are a large class of natural products consisting of isoprene (C5) units. There are two biosynthetic pathways, the mevalonate pathway and the non-mevalonate pathway or the MEP/DOXP pathway, for the terpenoid building blocks: isopentenyl diphosphate (IPP) and dimethylallyl diphosphate (DMAPP). The action of prenyltransferases then generates higher-order building blocks: geranyl diphosphate (GPP), farsenyl diphosphate (FPP), and geranylgeranyl diphosphate (GGPP), which are the precursors of monoterpenoids (C10), sesquiterpenoids (C15), and diterpenoids (C20), respectively. Condensation of these building blocks gives rise to the precursors of sterols (C30) and carotenoids (C40). The MEP/DOXP pathway is absent in higher animals and fungi, but in green plants the MEP/DOXP and mevalonate pathways co-exist in separate cellular compartments. The MEP/DOXP pathway, operating in the plastids, is responsible for the formation of essential oil monoterpenes and linalyl acetate, some sesquiterpenes, diterpenes, and carotenoids and phytol. The mevalonate pathway, operating in the cytosol, gives rise to triterpenes, sterols, and most sesquiterpenes.

C5 isoprenoid biosynthesis, non-mevalonate pathway (module M00096, partly present):
Step 1: D-Glyceraldehyde 3-phosphate + Pyruvate <=> 1-Deoxy-D-xylulose 5-phosphate. Pyruvate + D-Glyceraldehyde 3-phosphate <=> 1-Deoxy-D-xylulose 5-phosphate + CO2 (R05636, EC 2.2.1.7). Catalysed by 1-deoxy-D-xylulose-5-phosphate synthase: WN72_13840.
Step 2: 1-Deoxy-D-xylulose 5-phosphate => 2-C-Methyl-D-erythritol 4-phosphate. 2-C-Methyl-D-erythritol 4-phosphate + NADP+ <=> 1-Deoxy-D-xylulose 5-phosphate + NADPH + H+ (R05688, EC 1.1.1.267). Catalysed by 1-deoxy-D-xylulose-5-phosphate reductoisomerase: WN72_27205.
Step 3: 2-C-Methyl-D-erythritol 4-phosphate => 4-(Cytidine 5'-diphospho)-2-C-methyl-D-erythritol. 2-C-Methyl-D-erythritol 4-phosphate + CTP <=> 4-(Cytidine 5'-diphospho)-2-C-methyl-D-erythritol + Diphosphate (R05633, EC 2.7.7.60). Catalysed by 2-C-methyl-D-erythritol 4-phosphate cytidylyltransferase / 2-C-methyl-D-erythritol 2,4-cyclodiphosphate synthase: ispDF (WN72_25230).
Step 4: 4-(Cytidine 5'-diphospho)-2-C-methyl-D-erythritol => 2-Phospho-4-(cytidine 5'-diphospho)-2-C-methyl-D-erythritol. 4-(Cytidine 5'-diphospho)-2-C-methyl-D-erythritol + ATP <=> 2-Phospho-4-(cytidine 5'-diphospho)-2-C-methyl-D-erythritol + ADP (R05634, EC 2.7.1.148). Catalysed by 4-diphosphocytidyl-2-C-methyl-D-erythritol kinase: WN72_12850.
Step 5: 2-Phospho-4-(cytidine 5'-diphospho)-2-C-methyl-D-erythritol => 2-C-Methyl-D-erythritol 2,4-cyclodiphosphate. 2-Phospho-4-(cytidine 5'-diphospho)-2-C-methyl-D-erythritol <=> 2-C-Methyl-D-erythritol 2,4-cyclodiphosphate + CMP (R05637, EC 4.6.1.12). Catalysed by 2-C-methyl-D-erythritol 4-phosphate cytidylyltransferase / 2-C-methyl-D-erythritol 2,4-cyclodiphosphate synthase: ispDF.
Step 6: 2-C-Methyl-D-erythritol 2,4-cyclodiphosphate => 1-Hydroxy-2-methyl-2-butenyl 4-diphosphate. 2-C-Methyl-D-erythritol 2,4-cyclodiphosphate + 2 Reduced ferredoxin <=> 1-Hydroxy-2-methyl-2-butenyl 4-diphosphate + H2O + 2 Oxidized ferredoxin (R08689, EC 1.17.7.1). Catalysed by (E)-4-hydroxy-3-methylbut-2-enyl-diphosphate synthase: ispG (WN72_46910). Alternatively: 1-Hydroxy-2-methyl-2-butenyl 4-diphosphate + H2O + Oxidized flavodoxin <=> 2-C-Methyl-D-erythritol 2,4-cyclodiphosphate + Reduced flavodoxin (R10859, EC 1.17.7.3). Catalysed by (E)-4-hydroxy-3-methylbut-2-enyl-diphosphate synthase: ispG.
Step 7: 1-Hydroxy-2-methyl-2-butenyl 4-diphosphate => Isopentenyl diphosphate. 1-Hydroxy-2-methyl-2-butenyl 4-diphosphate + 2 Reduced ferredoxin + 2 H+ <=> Isopentenyl diphosphate + 2 Oxidized ferredoxin + H2O (R05884, EC 1.17.7.4). Catalysed by 4-hydroxy-3-methylbut-2-en-1-yl diphosphate reductase: ispH (WN72_04625), WN72_16500.
Step 8: Isopentenyl diphosphate <=> Dimethylallyl diphosphate. Reaction R01123. No gene is listed for this step.

C10-C20 isoprenoid biosynthesis, bacteria (module M00364, partly present):
Step 1: Dimethylallyl diphosphate + Isopentenyl diphosphate => Geranyl diphosphate. Dimethylallyl diphosphate + Isopentenyl diphosphate <=> Diphosphate + Geranyl diphosphate (R01658, EC 2.5.1.1). Catalysed by farnesyl diphosphate synthase: WN72_46855, WN72_40265.
Step 2: Geranyl diphosphate + Isopentenyl diphosphate => trans,trans-Farnesyl diphosphate. Geranyl diphosphate + Isopentenyl diphosphate <=> Diphosphate + trans,trans-Farnesyl diphosphate (R02003, EC 2.5.1.10). Catalysed by farnesyl diphosphate synthase: WN72_46855, WN72_40265.
Step 3: trans,trans-Farnesyl diphosphate + Isopentenyl diphosphate => Geranylgeranyl diphosphate. Reaction R02061. No gene is listed for this step.

Further reactions:
  Acetyl-CoA <=> Acetoacetyl-CoA. 2 Acetyl-CoA <=> CoA + Acetoacetyl-CoA (R00238, EC 2.3.1.16, 2.3.1.9). Catalysed by acetyl-CoA C-acetyltransferase: WN72_02845, WN72_45490, WN72_06095, WN72_12235, WN72_16085, WN72_21110, WN72_21265, WN72_29735, WN72_34425, WN72_35245, WN72_35545, WN72_42075, WN72_43805.
  trans-Anhydromevalonate 5-phosphate => Isopentenyl phosphate. trans-Anhydromevalonate 5-phosphate <=> Isopentenyl phosphate + CO2 (R12895, EC 4.1.1.126). Catalysed by flavin prenyltransferase: WN72_17940.
  1-Hydroxy-2-methyl-2-butenyl 4-diphosphate => Dimethylallyl diphosphate. Dimethylallyl diphosphate + 2 Oxidized ferredoxin + H2O <=> 1-Hydroxy-2-methyl-2-butenyl 4-diphosphate + 2 Reduced ferredoxin + 2 H+ (R08210, EC 1.17.7.4). Catalysed by 4-hydroxy-3-methylbut-2-en-1-yl diphosphate reductase: ispH, WN72_16500.
  trans,trans-Farnesyl diphosphate => di-trans,poly-cis-Undecaprenyl diphosphate. trans,trans-Farnesyl diphosphate + 8 Isopentenyl diphosphate <=> di-trans,poly-cis-Undecaprenyl diphosphate + 8 Diphosphate (R06447, EC 2.5.1.31). Catalysed by undecaprenyl diphosphate synthase: uppS (WN72_47295), WN72_27215.
  trans,trans-Farnesyl diphosphate => all-trans-Octaprenyl diphosphate. trans,trans-Farnesyl diphosphate + 5 Isopentenyl diphosphate <=> all-trans-Octaprenyl diphosphate + 5 Diphosphate (R09248, EC 2.5.1.90). Catalysed by octaprenyl-diphosphate synthase: WN72_12875.

Compounds on the reference map, across all species:
Pyruvate; Acetyl-CoA; D-Glyceraldehyde 3-phosphate; Isopentenyl diphosphate; Dimethylallyl diphosphate; Acetoacetyl-CoA; Geranyl diphosphate; Geranylgeranyl diphosphate; (S)-3-Hydroxy-3-methylglutaryl-CoA; (R)-Mevalonate; trans,trans-Farnesyl diphosphate; (R)-5-Phosphomevalonate; (2E,6E)-Farnesol; (R)-5-Diphosphomevalonate; all-trans-Hexaprenyl diphosphate; cis-1,4-Polyisoprene; 2-trans,6-trans-Farnesal; all-trans-Nonaprenyl diphosphate; all-trans-Octaprenyl diphosphate; all-trans-Heptaprenyl diphosphate; Protein C-terminal S-farnesyl-L-cysteine; di-trans,poly-cis-Undecaprenyl diphosphate; Protein C-terminal S-farnesyl-L-cysteine methyl ester; Phytyl diphosphate; ditrans,polycis-Polyprenyl diphosphate; Polyprenol; 2-C-Methyl-D-erythritol 4-phosphate; 4-(Cytidine 5'-diphospho)-2-C-methyl-D-erythritol; 2-Phospho-4-(cytidine 5'-diphospho)-2-C-methyl-D-erythritol; 1-Deoxy-D-xylulose 5-phosphate; 2-C-Methyl-D-erythritol 2,4-cyclodiphosphate; 1-Hydroxy-2-methyl-2-butenyl 4-diphosphate; Isoprene; 2-cis,6-trans-Farnesyl diphosphate; all-trans-Decaprenyl diphosphate; trans,octacis-Decaprenyl diphosphate; Farnesylcysteine; 2-cis,6-cis-Farnesyl diphosphate; tritrans,heptacis-Undecaprenyl diphosphate; trans,polycis-Polyprenyl diphosphate; S-Farnesyl protein; trans,trans-Farnesyl phosphate; Isopentenyl phosphate; (R)-Mevalonate 3-phosphate; (R)-Mevalonate 3,5-bisphosphate; trans-Anhydromevalonate 5-phosphate

Related pathways:
  Glycolysis / Gluconeogenesis; Ubiquinone and other terpenoid-quinone biosynthesis; Cysteine and methionine metabolism; Carotenoid biosynthesis; Sesquiterpenoid and triterpenoid biosynthesis
